Organism: Brassica oleracea
Source: PlantRegMap (part 2 of 3)

Genes with the motif in their promoter, continued:
LOC106309659, LOC106309667, LOC106309669, LOC106309671, LOC106309674, LOC106309696, LOC106309705, LOC106309713, LOC106309729, LOC106309735, LOC106309750, LOC106309751, LOC106309766, LOC106309787, LOC106309792, LOC106309802, LOC106309814, LOC106309816, LOC106309825, LOC106309849, LOC106309879, LOC106309899, LOC106309905, LOC106309911, LOC106309920,
LOC106309924, LOC106309939, LOC106309942, LOC106309972, LOC106309982, LOC106309988, LOC106309992, LOC106309995, LOC106310003, LOC106310024, LOC106310066, LOC106310071, LOC106310091, LOC106310126, LOC106310145, LOC106310148, LOC106310153, LOC106310156, LOC106310168, LOC106310169, LOC106310185, LOC106310191, LOC106310208, LOC106310209, LOC106310224,
LOC106310230, LOC106310242, LOC106310255, LOC106310275, LOC106310318, LOC106310350, LOC106310384, LOC106310399, LOC106310400, LOC106310409, LOC106310432, LOC106310439, LOC106310443, LOC106310469, LOC106310470, LOC106310507, LOC106310514, LOC106310515, LOC106310525, LOC106310531, LOC106310550, LOC106310555, LOC106310558, LOC106310566, LOC106310573,
LOC106310592, LOC106310594, LOC106310595, LOC106310598, LOC106310622, LOC106310649, LOC106310673, LOC106310688, LOC106310692, LOC106310705, LOC106310707, LOC106310709, LOC106310742, LOC106310767, LOC106310770, LOC106310782, LOC106310790, LOC106310805, LOC106310815, LOC106310838, LOC106310840, LOC106310869, LOC106310875, LOC106310916, LOC106310917,
LOC106310919, LOC106310925, LOC106310927, LOC106310994, LOC106311001, LOC106311002, LOC106311006, LOC106311020, LOC106311021, LOC106311049, LOC106311085, LOC106311132, LOC106311138, LOC106311163, LOC106311188, LOC106311201, LOC106311202, LOC106311205, LOC106311234, LOC106311244, LOC106311246, LOC106311259, LOC106311267, LOC106311286, LOC106311290,
LOC106311318, LOC106311322, LOC106311324, LOC106311351, LOC106311378, LOC106311388, LOC106311411, LOC106311423, LOC106311427, LOC106311435, LOC106311452, LOC106311454, LOC106311481, LOC106311500, LOC106311520, LOC106311547, LOC106311558, LOC106311565, LOC106311567, LOC106311580, LOC106311587, LOC106311601, LOC106311613, LOC106311629, LOC106311642,
LOC106311656, LOC106311683, LOC106311698, LOC106311702, LOC106311715, LOC106311723, LOC106311741, LOC106311749, LOC106311764, LOC106311769, LOC106311809, LOC106311840, LOC106311842, LOC106311845, LOC106311848, LOC106311855, LOC106311868, LOC106311888, LOC106311906, LOC106311913, LOC106311918, LOC106311926, LOC106311933, LOC106311936, LOC106311946,
LOC106311974, LOC106311994, LOC106312010, LOC106312030, LOC106312037, LOC106312043, LOC106312058, LOC106312066, LOC106312068, LOC106312079, LOC106312095, LOC106312105, LOC106312109, LOC106312110, LOC106312129, LOC106312130, LOC106312145, LOC106312155, LOC106312162, LOC106312191, LOC106312192, LOC106312193, LOC106312201, LOC106312203, LOC106312221,
LOC106312228, LOC106312236, LOC106312251, LOC106312256, LOC106312263, LOC106312286, LOC106312289, LOC106312300, LOC106312301, LOC106312318, LOC106312325, LOC106312353, LOC106312354, LOC106312357, LOC106312358, LOC106312394, LOC106312404, LOC106312414, LOC106312423, LOC106312453, LOC106312463, LOC106312465, LOC106312473, LOC106312476, LOC106312483,
LOC106312502, LOC106312512, LOC106312514, LOC106312534, LOC106312543, LOC106312555, LOC106312579, LOC106312581, LOC106312599, LOC106312612, LOC106312615, LOC106312628, LOC106312637, LOC106312646, LOC106312655, LOC106312656, LOC106312657, LOC106312659, LOC106312669, LOC106312686, LOC106312694, LOC106312697, LOC106312702, LOC106312708, LOC106312717,
LOC106312722, LOC106312727, LOC106312769, LOC106312790, LOC106312802, LOC106312809, LOC106312817, LOC106312826, LOC106312848, LOC106312858, LOC106312911, LOC106312927, LOC106312942, LOC106312947, LOC106312948, LOC106312959, LOC106312966, LOC106313000, LOC106313008, LOC106313022, LOC106313023, LOC106313043, LOC106313049, LOC106313071, LOC106313083,
LOC106313108, LOC106313114, LOC106313140, LOC106313147, LOC106313165, LOC106313188, LOC106313203, LOC106313208, LOC106313218, LOC106313238, LOC106313251, LOC106313257, LOC106313267, LOC106313288, LOC106313297, LOC106313310, LOC106313321, LOC106313324, LOC106313332, LOC106313339, LOC106313344, LOC106313350, LOC106313371, LOC106313372, LOC106313392,
LOC106313395, LOC106313415, LOC106313426, LOC106313429, LOC106313450, LOC106313494, LOC106313504, LOC106313512, LOC106313517, LOC106313521, LOC106313537, LOC106313569, LOC106313590, LOC106313597, LOC106313601, LOC106313613, LOC106313634, LOC106313639, LOC106313648, LOC106313662, LOC106313664, LOC106313680, LOC106313691, LOC106313697, LOC106313700,
LOC106313704, LOC106313709, LOC106313710, LOC106313740, LOC106313742, LOC106313746, LOC106313756, LOC106313798, LOC106313799, LOC106313805, LOC106313887, LOC106313900, LOC106313908, LOC106313952, LOC106313960, LOC106313975, LOC106314007, LOC106314012, LOC106314015, LOC106314026, LOC106314042, LOC106314043, LOC106314052, LOC106314091, LOC106314108,
LOC106314111, LOC106314130, LOC106314135, LOC106314136, LOC106314149, LOC106314155, LOC106314165, LOC106314207, LOC106314208, LOC106314226, LOC106314229, LOC106314235, LOC106314247, LOC106314260, LOC106314270, LOC106314273, LOC106314315, LOC106314379, LOC106314397, LOC106314426, LOC106314478, LOC106314484, LOC106314506, LOC106314535, LOC106314543,
LOC106314547, LOC106314559, LOC106314574, LOC106314593, LOC106314608, LOC106314625, LOC106314637, LOC106314656, LOC106314672, LOC106314679, LOC106314703, LOC106314713, LOC106314737, LOC106314741, LOC106314746, LOC106314764, LOC106314770, LOC106314804, LOC106314805, LOC106314819, LOC106314824, LOC106314836, LOC106314849, LOC106314868, LOC106314875,
LOC106314876, LOC106314889, LOC106314937, LOC106315020, LOC106315023, LOC106315024, LOC106315025, LOC106315068, LOC106315074, LOC106315077, LOC106315092, LOC106315123, LOC106315128, LOC106315133, LOC106315136, LOC106315148, LOC106315169, LOC106315172, LOC106315174, LOC106315183, LOC106315194, LOC106315199, LOC106315206, LOC106315208, LOC106315213,
LOC106315220, LOC106315229, LOC106315230, LOC106315273, LOC106315280, LOC106315284, LOC106315302, LOC106315335, LOC106315365, LOC106315373, LOC106315379, LOC106315384, LOC106315399, LOC106315400, LOC106315406, LOC106315418, LOC106315458, LOC106315472, LOC106315482, LOC106315487, LOC106315496, LOC106315499, LOC106315501, LOC106315502, LOC106315507,
LOC106315512, LOC106315522, LOC106315526, LOC106315547, LOC106315548, LOC106315603, LOC106315608, LOC106315610, LOC106315613, LOC106315614, LOC106315623, LOC106315633, LOC106315649, LOC106315668, LOC106315681, LOC106315683, LOC106315713, LOC106315714, LOC106315717, LOC106315727, LOC106315729, LOC106315736, LOC106315744, LOC106315756, LOC106315762,
LOC106315764, LOC106315768, LOC106315773, LOC106315774, LOC106315798, LOC106315809, LOC106315813, LOC106315826, LOC106315833, LOC106315841, LOC106315843, LOC106315848, LOC106315859, LOC106315872, LOC106315878, LOC106315890, LOC106315897, LOC106315903, LOC106315918, LOC106315944, LOC106315945, LOC106315946, LOC106315952, LOC106315963, LOC106315977,
LOC106315982, LOC106315984, LOC106316025, LOC106316052, LOC106316078, LOC106316088, LOC106316092, LOC106316094, LOC106316115, LOC106316122, LOC106316153, LOC106316161, LOC106316208, LOC106316229, LOC106316266, LOC106316272, LOC106316302, LOC106316350, LOC106316398, LOC106316411, LOC106316427, LOC106316429, LOC106316433, LOC106316470, LOC106316494,
LOC106316524, LOC106316529, LOC106316564, LOC106316591, LOC106316594, LOC106316631, LOC106316644, LOC106316671, LOC106316714, LOC106316723, LOC106316763, LOC106316774, LOC106316786, LOC106316808, LOC106316825, LOC106316860, LOC106316876, LOC106316880, LOC106316906, LOC106316929, LOC106316954, LOC106316966, LOC106317008, LOC106317063, LOC106317067,
LOC106317085, LOC106317099, LOC106317126, LOC106317183, LOC106317210, LOC106317213, LOC106317223, LOC106317246, LOC106317248, LOC106317253, LOC106317269, LOC106317284, LOC106317285, LOC106317288, LOC106317305, LOC106317310, LOC106317324, LOC106317338, LOC106317340, LOC106317342, LOC106317343, LOC106317371, LOC106317381, LOC106317394, LOC106317408,
LOC106317415, LOC106317418, LOC106317445, LOC106317499, LOC106317510, LOC106317520, LOC106317561, LOC106317624, LOC106317633, LOC106317655, LOC106317700, LOC106317716, LOC106317724, LOC106317735, LOC106317741, LOC106317743, LOC106317769, LOC106317773, LOC106317808, LOC106317818, LOC106317828, LOC106317834, LOC106317870, LOC106317873, LOC106317890,
LOC106317895, LOC106317912, LOC106317913, LOC106317925, LOC106317926, LOC106317935, LOC106317974, LOC106317977, LOC106317987, LOC106317989, LOC106318013, LOC106318016, LOC106318025, LOC106318035, LOC106318036, LOC106318037, LOC106318045, LOC106318054, LOC106318065, LOC106318072, LOC106318097, LOC106318099, LOC106318124, LOC106318125, LOC106318133,
LOC106318144, LOC106318156, LOC106318158, LOC106318170, LOC106318174, LOC106318189, LOC106318197, LOC106318208, LOC106318215, LOC106318231, LOC106318237, LOC106318239, LOC106318242, LOC106318250, LOC106318264, LOC106318269, LOC106318270, LOC106318279, LOC106318280, LOC106318284, LOC106318295, LOC106318300, LOC106318302, LOC106318313, LOC106318320,
LOC106318340, LOC106318350, LOC106318354, LOC106318361, LOC106318363, LOC106318371, LOC106318391, LOC106318407, LOC106318410, LOC106318418, LOC106318422, LOC106318442, LOC106318477, LOC106318478, LOC106318510, LOC106318516, LOC106318521, LOC106318522, LOC106318536, LOC106318549, LOC106318550, LOC106318558, LOC106318559, LOC106318564, LOC106318567,
LOC106318584, LOC106318592, LOC106318595, LOC106318623, LOC106318631, LOC106318650, LOC106318652, LOC106318654, LOC106318655, LOC106318662, LOC106318676, LOC106318680, LOC106318681, LOC106318690, LOC106318710, LOC106318721, LOC106318737, LOC106318739, LOC106318746, LOC106318748, LOC106318750, LOC106318757, LOC106318762, LOC106318764, LOC106318777,
LOC106318778, LOC106318791, LOC106318802, LOC106318819, LOC106318831, LOC106318864, LOC106318865, LOC106318871, LOC106318887, LOC106318914, LOC106318924, LOC106318932, LOC106318934, LOC106318952, LOC106318954, LOC106318955, LOC106318962, LOC106318965, LOC106318969, LOC106318979, LOC106318989, LOC106318994, LOC106318999, LOC106319002, LOC106319020,
LOC106319022, LOC106319024, LOC106319030, LOC106319038, LOC106319043, LOC106319051, LOC106319069, LOC106319071, LOC106319087, LOC106319140, LOC106319142, LOC106319150, LOC106319157, LOC106319168, LOC106319181, LOC106319192, LOC106319198, LOC106319199, LOC106319210, LOC106319212, LOC106319216, LOC106319222, LOC106319229, LOC106319238, LOC106319241,
LOC106319261, LOC106319264, LOC106319266, LOC106319298, LOC106319311, LOC106319312, LOC106319315, LOC106319316, LOC106319319, LOC106319323, LOC106319333, LOC106319346, LOC106319358, LOC106319370, LOC106319385, LOC106319397, LOC106319400, LOC106319426, LOC106319443, LOC106319451, LOC106319461, LOC106319464, LOC106319478, LOC106319485, LOC106319506,
LOC106319513, LOC106319517, LOC106319523, LOC106319527, LOC106319542, LOC106319544, LOC106319546, LOC106319549, LOC106319554, LOC106319569, LOC106319575, LOC106319598, LOC106319608, LOC106319610, LOC106319619, LOC106319647, LOC106319681, LOC106319683, LOC106319691, LOC106319707, LOC106319730, LOC106319755, LOC106319762, LOC106319764, LOC106319766,
LOC106319781, LOC106319794, LOC106319795, LOC106319813, LOC106319815, LOC106319816, LOC106319821, LOC106319849, LOC106319861, LOC106319867, LOC106319869, LOC106319877, LOC106319882, LOC106319893, LOC106319913, LOC106319922, LOC106319923, LOC106319928, LOC106319932, LOC106319935, LOC106319937, LOC106319951, LOC106319968, LOC106320004, LOC106320021,
LOC106320037, LOC106320067, LOC106320087, LOC106320108, LOC106320111, LOC106320120, LOC106320154, LOC106320162, LOC106320169, LOC106320174, LOC106320183, LOC106320188, LOC106320190, LOC106320204, LOC106320214, LOC106320215, LOC106320241, LOC106320250, LOC106320254, LOC106320264, LOC106320282, LOC106320311, LOC106320316, LOC106320317, LOC106320321,
LOC106320339, LOC106320346, LOC106320349, LOC106320351, LOC106320353, LOC106320355, LOC106320360, LOC106320372, LOC106320393, LOC106320402, LOC106320416, LOC106320417, LOC106320422, LOC106320423, LOC106320448, LOC106320456, LOC106320461, LOC106320481, LOC106320483, LOC106320486, LOC106320487, LOC106320488, LOC106320501, LOC106320508, LOC106320527,
LOC106320554, LOC106320565, LOC106320572, LOC106320578, LOC106320581, LOC106320619, LOC106320620, LOC106320639, LOC106320644, LOC106320654, LOC106320664, LOC106320686, LOC106320718, LOC106320722, LOC106320727, LOC106320739, LOC106320776, LOC106320785, LOC106320786, LOC106320791, LOC106320796, LOC106320813, LOC106320842, LOC106320844, LOC106320867,
LOC106320870, LOC106320882, LOC106320888, LOC106320902, LOC106320910, LOC106320960, LOC106320972, LOC106320980, LOC106321020, LOC106321025, LOC106321027, LOC106321042, LOC106321053, LOC106321057, LOC106321085, LOC106321106, LOC106321144, LOC106321151, LOC106321166, LOC106321181, LOC106321189, LOC106321192, LOC106321193, LOC106321201, LOC106321221,
LOC106321224, LOC106321225, LOC106321236, LOC106321257, LOC106321266, LOC106321272, LOC106321285, LOC106321286, LOC106321288, LOC106321303, LOC106321340, LOC106321350, LOC106321351, LOC106321358, LOC106321374, LOC106321390, LOC106321423, LOC106321432, LOC106321440, LOC106321445, LOC106321448, LOC106321456, LOC106321471, LOC106321497, LOC106321545,
LOC106321563, LOC106321597, LOC106321598, LOC106321636, LOC106321637, LOC106321642, LOC106321712, LOC106321717, LOC106321728, LOC106321729, LOC106321732, LOC106321747, LOC106321759, LOC106321771, LOC106321773, LOC106321803, LOC106321807, LOC106321809, LOC106321860, LOC106321875, LOC106321901, LOC106321951, LOC106321958, LOC106321968, LOC106322053,
LOC106322088, LOC106322115, LOC106322124, LOC106322130, LOC106322162, LOC106322180, LOC106322195, LOC106322197, LOC106322215, LOC106322231, LOC106322238, LOC106322244, LOC106322342, LOC106322354, LOC106322378, LOC106322430, LOC106322442, LOC106322445, LOC106322447, LOC106322473, LOC106322475, LOC106322481, LOC106322516, LOC106322521, LOC106322529,
LOC106322534, LOC106322555, LOC106322558, LOC106322567, LOC106322570, LOC106322579, LOC106322590, LOC106322596, LOC106322614, LOC106322624, LOC106322634, LOC106322635, LOC106322672, LOC106322679, LOC106322685, LOC106322687, LOC106322692, LOC106322694, LOC106322698, LOC106322708, LOC106322710, LOC106322712, LOC106322737, LOC106322785, LOC106322793,
LOC106322796, LOC106322818, LOC106322831, LOC106322843, LOC106322862, LOC106322863, LOC106322874, LOC106322887, LOC106322896, LOC106322918, LOC106322920, LOC106322978, LOC106322995, LOC106323017, LOC106323025, LOC106323029, LOC106323047, LOC106323056, LOC106323074, LOC106323093, LOC106323109, LOC106323127, LOC106323138, LOC106323144, LOC106323149,
LOC106323164, LOC106323169, LOC106323191, LOC106323199, LOC106323232, LOC106323237, LOC106323253, LOC106323254, LOC106323256, LOC106323259, LOC106323292, LOC106323301, LOC106323311, LOC106323336, LOC106323341, LOC106323367, LOC106323369, LOC106323370, LOC106323374, LOC106323385, LOC106323391, LOC106323399, LOC106323413, LOC106323423, LOC106323434,
LOC106323435, LOC106323441, LOC106323456, LOC106323460, LOC106323478, LOC106323483, LOC106323487, LOC106323491, LOC106323527, LOC106323565, LOC106323569, LOC106323583, LOC106323600, LOC106323608, LOC106323638, LOC106323642, LOC106323649, LOC106323657, LOC106323663, LOC106323679, LOC106323682, LOC106323688, LOC106323692, LOC106323698, LOC106323724,
LOC106323727, LOC106323745, LOC106323747, LOC106323774, LOC106323778, LOC106323787, LOC106323798, LOC106323816, LOC106323818, LOC106323821, LOC106323828, LOC106323836, LOC106323870, LOC106323873, LOC106323885, LOC106323886, LOC106323908, LOC106323915, LOC106323926, LOC106323941, LOC106323959, LOC106323969, LOC106323975, LOC106323978, LOC106323997,
LOC106324021, LOC106324028, LOC106324050, LOC106324054, LOC106324065, LOC106324084, LOC106324096, LOC106324097, LOC106324111, LOC106324136, LOC106324149, LOC106324155, LOC106324159, LOC106324160, LOC106324173, LOC106324182, LOC106324213, LOC106324216, LOC106324247, LOC106324251, LOC106324256, LOC106324257, LOC106324260, LOC106324276, LOC106324277,
LOC106324287, LOC106324292, LOC106324332, LOC106324334, LOC106324388, LOC106324412, LOC106324437, LOC106324448, LOC106324465, LOC106324479, LOC106324489, LOC106324491, LOC106324503, LOC106324506, LOC106324534, LOC106324544, LOC106324550, LOC106324557, LOC106324562, LOC106324567, LOC106324581, LOC106324589, LOC106324600, LOC106324605, LOC106324612,
LOC106324646, LOC106324650, LOC106324655, LOC106324671, LOC106324694, LOC106324711, LOC106324742, LOC106324745, LOC106324746, LOC106324748, LOC106324752, LOC106324755, LOC106324766, LOC106324773, LOC106324789, LOC106324804, LOC106324811, LOC106324818, LOC106324839, LOC106324878, LOC106324880, LOC106324884, LOC106324913, LOC106324918, LOC106324933,
LOC106324939, LOC106324959, LOC106324979, LOC106325011, LOC106325016, LOC106325019, LOC106325022, LOC106325026, LOC106325032, LOC106325051, LOC106325120, LOC106325121, LOC106325128, LOC106325138, LOC106325148, LOC106325157, LOC106325179, LOC106325187, LOC106325211, LOC106325221, LOC106325222, LOC106325249, LOC106325253, LOC106325254, LOC106325255,
LOC106325256, LOC106325270, LOC106325272, LOC106325306, LOC106325309, LOC106325329, LOC106325332, LOC106325364, LOC106325368, LOC106325380, LOC106325408, LOC106325417, LOC106325478, LOC106325479, LOC106325537, LOC106325544, LOC106325550, LOC106325556, LOC106325582, LOC106325645, LOC106325647, LOC106325651, LOC106325671, LOC106325680, LOC106325690,
LOC106325691, LOC106325700, LOC106325708, LOC106325716, LOC106325726, LOC106325741, LOC106325759, LOC106325768, LOC106325775, LOC106325793, LOC106325796, LOC106325843, LOC106325851, LOC106325859, LOC106325868, LOC106325891, LOC106325907, LOC106325927, LOC106325963, LOC106326014, LOC106326016, LOC106326026, LOC106326032, LOC106326037, LOC106326039,
LOC106326116, LOC106326139, LOC106326148, LOC106326149, LOC106326157, LOC106326166, LOC106326173, LOC106326174, LOC106326203, LOC106326215, LOC106326218, LOC106326254, LOC106326301, LOC106326343, LOC106326350, LOC106326355, LOC106326369, LOC106326399, LOC106326402, LOC106326410, LOC106326432, LOC106326434, LOC106326442, LOC106326459, LOC106326469,
LOC106326473, LOC106326480, LOC106326492, LOC106326509, LOC106326538, LOC106326557, LOC106326558, LOC106326562, LOC106326565, LOC106326578, LOC106326588, LOC106326640, LOC106326650, LOC106326668, LOC106326671, LOC106326709, LOC106326722, LOC106326726, LOC106326748, LOC106326763, LOC106326766, LOC106326767, LOC106326768, LOC106326774, LOC106326793,
LOC106326797, LOC106326798, LOC106326815, LOC106326820, LOC106326839, LOC106326873, LOC106326880, LOC106326882, LOC106326901, LOC106326908, LOC106326921, LOC106326932, LOC106326943, LOC106326962, LOC106326965, LOC106326972, LOC106326976, LOC106327005, LOC106327015, LOC106327025, LOC106327060, LOC106327062, LOC106327063, LOC106327098, LOC106327106,
LOC106327108, LOC106327144, LOC106327163, LOC106327169, LOC106327173, LOC106327186, LOC106327201, LOC106327210, LOC106327213, LOC106327222, LOC106327224, LOC106327249, LOC106327254, LOC106327291, LOC106327292, LOC106327295, LOC106327328, LOC106327335, LOC106327339, LOC106327350, LOC106327352, LOC106327365, LOC106327368, LOC106327382, LOC106327392,
LOC106327425, LOC106327458, LOC106327459, LOC106327460, LOC106327465, LOC106327497, LOC106327512, LOC106327519, LOC106327523, LOC106327524, LOC106327564, LOC106327581, LOC106327585, LOC106327592, LOC106327618, LOC106327647, LOC106327658, LOC106327684, LOC106327698, LOC106327711, LOC106327714, LOC106327738, LOC106327761, LOC106327762, LOC106327777,
LOC106327793, LOC106327797, LOC106327808, LOC106327810, LOC106327816, LOC106327817, LOC106327820, LOC106327823, LOC106327874, LOC106327891, LOC106327908, LOC106327914, LOC106327927, LOC106327928, LOC106327932, LOC106327939, LOC106327945, LOC106327949, LOC106327951, LOC106327952, LOC106327967, LOC106327972, LOC106327974, LOC106327991, LOC106328010

Regulon: LOC106343789 targets
